# Fructose and mannose metabolism - Brachybacterium huguangmaarense
KEGG pathway bhq00051
Organism: Brachybacterium huguangmaarense (Prokaryotes > Bacteria > Actinomycetota > Brachybacterium)
Genes are placed on KEGG's reference pathway by orthology. The organism may not use every step.
Class: Metabolism > Carbohydrate metabolism

GDP-Man biosynthesis, Fru-6P => GDP-Man (module M01000, complete in this genome)
(1) D-Fructose 6-phosphate <=> D-Mannose 6-phosphate. D-Mannose 6-phosphate <=> D-Fructose 6-phosphate (R00772, EC 5.3.1.8). Catalysed by mannose-6-phosphate isomerase: manA (BRM3_03160).
(2) D-Mannose 6-phosphate <=> D-Mannose 1-phosphate (R01818, EC 5.4.2.8). Catalysed by phosphomannomutase: BRM3_08390, BRM3_08605.
(3) D-Mannose 1-phosphate => GDP-mannose. GTP + D-Mannose 1-phosphate <=> Diphosphate + GDP-mannose (R00885, EC 2.7.7.13). Catalysed by mannose-1-phosphate guanylyltransferase: BRM3_08335.

Further reactions
* D-Fructose => D-Fructose 6-phosphate. ATP + D-Fructose <=> ADP + D-Fructose 6-phosphate (R00760, EC 2.7.1.4). Catalysed by fructokinase: BRM3_00325.
* D-Fructose 6-phosphate => D-Fructose 1,6-bisphosphate. ATP + D-Fructose 6-phosphate <=> ADP + D-Fructose 1,6-bisphosphate (R00756, EC 2.7.1.11). Catalysed by ATP-dependent phosphofructokinase / diphosphate-dependent phosphofructokinase: BRM3_14775.
* D-Fructose 1,6-bisphosphate => D-Fructose 6-phosphate. D-Fructose 1,6-bisphosphate + H2O <=> D-Fructose 6-phosphate + Orthophosphate (R00762, EC 3.1.3.11). Catalysed by fructose-1,6-bisphosphatase II: glpX (BRM3_03775).
* D-Fructose 6-phosphate <=> D-Fructose 1,6-bisphosphate. Diphosphate + D-Fructose 6-phosphate <=> Orthophosphate + D-Fructose 1,6-bisphosphate (R00764, EC 2.7.1.90). Catalysed by diphosphate-dependent phosphofructokinase: BRM3_09865; ATP-dependent phosphofructokinase / diphosphate-dependent phosphofructokinase: BRM3_14775.
* D-Fructose 1,6-bisphosphate <=> D-Glyceraldehyde 3-phosphate. D-Fructose 1,6-bisphosphate <=> Glycerone phosphate + D-Glyceraldehyde 3-phosphate (R01068, EC 4.1.2.13). Catalysed by fructose-bisphosphate aldolase, class II: BRM3_03890, fbaA (BRM3_06150).
* D-Glyceraldehyde 3-phosphate <=> Glycerone phosphate (R01015, EC 5.3.1.1). Catalysed by triosephosphate isomerase (TIM): tpiA (BRM3_12420).
* D-Fructose 1-phosphate <=> Glycerone phosphate + D-Glyceraldehyde (R02568, EC 4.1.2.13). Catalysed by fructose-bisphosphate aldolase, class II: BRM3_03890, fbaA.
* D-Fructose 1-phosphate => D-Fructose 1,6-bisphosphate. ATP + D-Fructose 1-phosphate <=> ADP + D-Fructose 1,6-bisphosphate (R13203, EC 2.7.1.56). Catalysed by 1-phosphofructokinase: BRM3_14875.
* D-Fructose => D-Fructose 1-phosphate. Protein N(pi)-phospho-L-histidine + D-Fructose <=> Protein histidine + D-Fructose 1-phosphate (R03232, EC 2.7.1.202). Catalysed by fructose PTS system EIIBC or EIIC component: BRM3_14880.
* D-Sorbitol => Sorbitol 6-phosphate. Protein N(pi)-phospho-L-histidine + D-Sorbitol <=> Protein histidine + Sorbitol 6-phosphate (R05820, EC 2.7.1.198). Catalysed by glucitol/sorbitol PTS system EIIB component: BRM3_03875; glucitol/sorbitol PTS system EIIC component: BRM3_03880.
* D-Sorbitol => alpha-D-Glucose. D-Sorbitol + Oxygen <=> alpha-D-Glucose + Hydrogen peroxide (R11620, EC 1.1.3.41). Catalysed by alditol oxidase: BRM3_03850.
* L-Fuculose 1-phosphate => (S)-Lactaldehyde + Glycerone phosphate. L-Fuculose 1-phosphate <=> Glycerone phosphate + (S)-Lactaldehyde (R02262, EC 4.1.2.17). Catalysed by L-fuculose-phosphate aldolase: BRM3_03810.
* D-Allose 6-phosphate <=> D-Allulose 6-phosphate (R09030, EC 5.3.1.6). Catalysed by ribose 5-phosphate isomerase B: BRM3_14380.
* L-Fucose => L-Fucono-1,5-lactone. L-Fucose + NAD+ <=> L-Fucono-1,5-lactone + NADH + H+ (R08926, EC 1.1.1.122). Catalysed by D-threo-aldose 1-dehydrogenase: BRM3_13785.
* L-Fucono-1,5-lactone => L-Fuconate. L-Fucono-1,5-lactone + H2O <=> L-Fuconate (R10689, EC 3.1.1.120). Catalysed by L-fucono-1,5-lactonase: BRM3_13780.
* D-Mannitol 1-phosphate <=> D-Fructose 6-phosphate. D-Mannitol 1-phosphate + NAD+ <=> D-Fructose 6-phosphate + NADH + H+ (R00758, EC 1.1.1.17). Catalysed by mannitol-1-phosphate 5-dehydrogenase: BRM3_02725.
* D-Mannitol 1-phosphate <=> Mannitol. D-Mannitol 1-phosphate + H2O <=> Mannitol + Orthophosphate (R02167, EC 3.1.3.22). Catalysed by mannitol-1-/sugar-/sorbitol-6-phosphatase: BRM3_07680.
* Mannitol => D-Mannitol 1-phosphate. Protein N(pi)-phospho-L-histidine + Mannitol <=> Protein histidine + D-Mannitol 1-phosphate (R02704, EC 2.7.1.197). Catalysed by mannitol PTS system EIICBA or EIICB component: BRM3_02720.

Modules complete in this genome
* GDP-Man biosynthesis, Fru-6P => GDP-Man (M01000)
